Organism: Panicum hallii
Source: MapMan bin assignment (PLAZA 5.0)

Genes assigned to this bin (1):
- Pahal.8G084700

MapMan bin: Coenzyme metabolism > FMN/FAD biosynthesis > FMN hydrolase
Identifier: 7.10.10
Parent bin: Coenzyme metabolism > FMN/FAD biosynthesis
